Organism: Frateuria aurantia DSM 6220, genome GCF_000242255.2 (Gammaproteobacteria); 1 of 7 orthologous groups of one pathway present.

- DotG, Type IVB secretion/DNA transfer system protein DotG/IcmE, contains pentapeptide repeats (COG1357): FRAAU_RS16505 (WP_014403201.1, 865 aa), FRAAU_RS16510 (WP_014403202.1, 352 aa)
Not found in this genome: DotC (COG6034), DotD (COG6035), DotE (COG6036), DotF (COG6037), DotH (COG6038), DotN (COG6039)

Pathway or system: Type IVB secretion/DNA transfer system.
